Ligand: ITGA5
Organism: Canis lupus familiaris

Receptors in cell-cell communication lists:
1. ADGRE5: listed by ConnectomeDB2025; inferred from the human pair; PMID 15576472